# Flavin Biosynthesis (SMP0472680)

Organism: Escherichia coli SE15
Category: Metabolite Pathway / Metabolic
Propagated by homology from SMP0001985

## Summary
The process of flavin biosynthesis starts with GTP being metabolized by interacting with 3 molecules of water through a GTP cyclohydrolase resulting in a release of formic acid, a pyrophosphate, two hydrog ions and 2,5-diamino-6-(5-phospho-D-ribosylamino)pyrimidin-4(3H)-one or 2,5-Diamino-6-hydroxy-4-(5-phosphoribosylamino)pyrimidine. Either of these compounds interacts with a water molecule and a hydrogen ion through a fused diaminohydroxyphosphoribosylaminopyrimidine deaminase / 5-amino-6-(5-phosphoribosylamino)uracil reductase resulting in an ammonium and 5-amino-6-(5-phospho-D-ribosylamino)uracil. This compound then interacts with a hydrogen ion through a NADPH dependent fused diaminohydroxyphosphoribosylaminopyrimidine deaminase / 5-amino-6-(5-phosphoribosylamino)uracil reductase resulting in the release of a NADP and a 5-amino-6-(5-phospho-D-ribitylamino)uracil. This compound then interacts with a water molecule through a 5-amino-6-(5-phospho-D-ribitylamino)uracil phosphatase resulting in a release of a phosphate, and a 5-amino-6-(D-ribitylamino)uracil. D-ribulose 5-phosphate interacts with a3,4-dihydroxy-2-butanone 4-phosphate synthase resulting in the release of formic acid, a hydrogen ion and 1-deoxy-L-glycero-tetrulose 4-phosphate. A 5-amino-6-(D-ribitylamino)uracil and 1-deoxy-L-glycero-tetrulose 4-phosphate interact through a 6,7-dimethyl-8-ribityllumazine synthase resulting in the release of 2 water molecules, a phosphate, a hydrogen ion and a 6,7-dimethyl-8-(1-D-ribityl)lumazine. The latter compound then interacts with a hydrogen ion through a riboflavin synthase resulting in the release of a riboflavin and a 5-amino-6-(d-ribitylamino)uracil. The riboflavin is then phosphorylated through an ATP dependent riboflavin kinase resulting in the release of a ADP, a hydrogen ion and a FLAVIN MONONUCLEOTIDE. The flavin mononucleotide interad with a hydrogen ion and an ATP through the riboflavin kinase resulting in the release of a pyrophosphate and Flavin Adenine dinucleotide. This compound is then exported into the periplasm through a FMN/FAD exporter.

## Genes in the diagram
folE, ribD, ribC, ribF

## Compounds and other labels in the diagram
4Fe-4S; FAD; NADP; NADPH

## References
PMID 1665332, PMID 8304099, PMID 9278503, PMID 1406588, PMID 16738553, PMID 2254268, PMID 1379743, PMID 9022701, PMID 9023191, PMID 9097039, PMID 12927541, PMID 2985604, PMID 1630901